Biotin biosynthesis in Acetilactobacillus jinshanensis HSLZ-75

Genome GCF_004359375.1 (Bacilli); 2 of 8 orthologous groups present.

- UbiE, Ubiquinone/menaquinone biosynthesis C-methylase UbiE/MenG (COG2226): ELX58_RS00155 (WP_133441175.1, 225 aa)
- BirA2, Biotin-protein ligase (COG0340; EC 6.3.4.15): ELX58_RS00560 (WP_133441249.1, 260 aa)
  biotin + L-lysyl-[protein] + ATP = N(6)-biotinyl-L-lysyl-[protein] + AMP + diphosphate + H(+)
Not found in this genome: CypX (COG2124), BioW (COG1424), BioF (COG0156), BioA (COG0161), BioD (COG0132), BioB (COG0502)
